# Cell division > DNA replication > initiation > MCM8-9 auxiliary complex > component MCM9

Organism: Cucumis sativus
Source: MapMan bin assignment (MapMan store resource 536)

Genes assigned to this bin (1):
- csav3_7g006750

Identifier: 13.1.2.2.2
Parent bin: Cell division > DNA replication > initiation > MCM8-9 auxiliary complex
